L-proline biosynthesis in Sporisorium reilianum SRZ2

Class: Amino-acid biosynthesis. Proteins placed by automatic annotation (unreviewed entries).

Sub-pathway: L-glutamate 5-semialdehyde from L-glutamate
Step 2 of 2: glutamate-5-semialdehyde dehydrogenase (EC 1.2.1.41). Genes: sr16541 (E6ZUQ5)
  L-glutamate 5-semialdehyde + phosphate + NADP(+) = L-glutamyl 5-phosphate + NADPH + H(+) [RHEA:19541]

Sub-pathway: L-glutamate 5-semialdehyde from L-ornithine
Step 1 of 1: ornithine aminotransferase (EC 2.6.1.13). Genes: sr14212 (E7A240)
  a 2-oxocarboxylate + L-ornithine = L-glutamate 5-semialdehyde + an L-alpha-amino acid [RHEA:13877]

Sub-pathway: L-proline from L-glutamate 5-semialdehyde
Step 1 of 1: pyrroline-5-carboxylate reductase (EC 1.5.1.2). Genes: sr11826 (E6ZKV7)
  L-proline + NADP(+) = (S)-1-pyrroline-5-carboxylate + NADPH + 2 H(+) [RHEA:14109]
